Pathway: Cyanoamino acid metabolism - Agrobacterium sp. 33MFTa1.1
KEGG pathway agt00460
Organism: Agrobacterium sp. 33MFTa1.1 (Prokaryotes > Bacteria > Alphaproteobacteria > Agrobacterium)
Genes are placed on KEGG's reference pathway by orthology. The organism may not use every step.
Class: Metabolism > Metabolism of other amino acids

[Reactions]
  alpha-Aminopropiononitrile => Alanine. alpha-Aminopropiononitrile + 2 H2O <=> Alanine + Ammonia (R03542, EC 3.5.5.1). Catalysed by nitrilase: EYD00_24005.
  gamma-Amino-gamma-cyanobutanoate => Glutamate. gamma-Amino-gamma-cyanobutanoate + 2 H2O <=> Glutamate + Ammonia (R01887, EC 3.5.5.1). Catalysed by nitrilase: EYD00_24005.
  L-Asparagine => L-Aspartate. L-Asparagine + H2O <=> L-Aspartate + Ammonia (R00485, EC 3.5.1.1). Catalysed by L-asparaginase: EYD00_23540, EYD00_17395; L-asparaginase / beta-aspartyl-peptidase: EYD00_20855.
  3-Cyano-L-alanine => gamma-Glutamyl-beta-cyanoalanine. 3-Cyano-L-alanine + L-Glutamate <=> gamma-Glutamyl-beta-cyanoalanine + H2O (R03970, EC 2.3.2.2). Catalysed by gamma-glutamyltranspeptidase / glutathione hydrolase: EYD00_22840, ggt (EYD00_17665).
  3-Aminopropiononitrile => gamma-Glutamyl-beta-aminopropiononitrile. 3-Aminopropiononitrile + L-Glutamate <=> gamma-Glutamyl-beta-aminopropiononitrile + H2O (R03971, EC 2.3.2.2). Catalysed by gamma-glutamyltranspeptidase / glutathione hydrolase: EYD00_22840, ggt.
  Dhurrin => (S)-4-Hydroxymandelonitrile. Dhurrin + H2O <=> (S)-4-Hydroxymandelonitrile + beta-D-Glucose (R10035, EC 3.2.1.21). Catalysed by beta-glucosidase: EYD00_15075.
  Glycine <=> L-Serine. 5,10-Methylenetetrahydrofolate + Glycine + H2O <=> Tetrahydrofolate + L-Serine (R00945, EC 2.1.2.1). Catalysed by glycine hydroxymethyltransferase: EYD00_04140.
  Prunasin => Mandelonitrile. Prunasin + H2O <=> Mandelonitrile + D-Glucose (R02558, EC 3.2.1.21). Catalysed by beta-glucosidase: EYD00_15075.
  Amygdalin => Prunasin. Prunasin + D-Glucose <=> Amygdalin + H2O (R02985, EC 3.2.1.21). Catalysed by beta-glucosidase: EYD00_15075.
  Lotaustralin => (2R)-2-Hydroxy-2-methylbutanenitrile. Lotaustralin + H2O <=> (2R)-2-Hydroxy-2-methylbutanenitrile + beta-D-Glucose (R10039, EC 3.2.1.21). Catalysed by beta-glucosidase: EYD00_15075.
  Linamarin => Acetone cyanohydrin. Linamarin + H2O <=> Acetone cyanohydrin + beta-D-Glucose (R10040, EC 3.2.1.21). Catalysed by beta-glucosidase: EYD00_15075.

[Compounds on the reference map, across all species]
Ammonia; Glycine; L-Aspartate; L-Serine; L-Phenylalanine; L-Tyrosine; L-Cysteine; L-Asparagine; L-Valine; Glutamate; L-Isoleucine; Formamide; Mandelonitrile; Prunasin; Hydrogen cyanide; Alanine; Linamarin; 3-Cyano-L-alanine; Acetone cyanohydrin; N-Hydroxy-L-tyrosine; (E)-2-Methylpropanal oxime; (S)-4-Hydroxymandelonitrile; (E)-4-Hydroxyphenylacetaldoxime; Dhurrin; 3-Aminopropiononitrile; gamma-Glutamyl-beta-cyanoalanine; alpha-Aminopropiononitrile; gamma-Amino-gamma-cyanobutanoate; gamma-Glutamyl-beta-aminopropiononitrile; Amygdalin; Lotaustralin; N,N-Dihydroxy-L-tyrosine; Phenylacetonitrile; (Z)-Phenylacetaldehyde oxime; (2R)-2-Hydroxy-2-methylbutanenitrile; (E)-2-Methylbutanal oxime; N-Hydroxy-L-phenylalanine; (E)-Phenylacetaldoxime; N,N-Dihydroxy-L-phenylalanine; N-Hydroxy-L-isoleucine; N,N-Dihydroxy-L-isoleucine; (Z)-2-Methylbutanal oxime; N-Hydroxy-L-valine; N,N-Dihydroxy-L-valine; (Z)-2-Methylpropanal oxime

[Related pathways]
  Alanine, aspartate and glutamate metabolism; Glycine, serine and threonine metabolism; Cysteine and methionine metabolism; Valine, leucine and isoleucine biosynthesis; Tyrosine metabolism; Phenylalanine metabolism; beta-Alanine metabolism; Selenocompound metabolism; D-Amino acid metabolism; Glutathione metabolism; Nitrogen metabolism
